Organism: Kwoniella heveanensis BCC8398. Proteins placed by automatic annotation (unreviewed entries).

Sub-pathway: D-ribose 5-phosphate from beta-D-ribopyranose
Step 2 of 2: ribokinase (EC 2.7.1.15). Genes: I316_03813 (A0A1B9GTA0)
  D-ribose + ATP = D-ribose 5-phosphate + ADP + H(+) [RHEA:13697]

Pathway: D-ribose degradation (carbohydrate metabolism) in Kwoniella heveanensis BCC8398.
